Chorismate biosynthesis in Pedobacter soli

Class: Metabolic intermediate biosynthesis. Proteins placed by automatic annotation (unreviewed entries).

Sub-pathway: chorismate from D-erythrose 4-phosphate and phosphoenolpyruvate
Step 3 of 7: 3-dehydroquinate dehydratase (EC 4.2.1.10). Genes: aroQ (SAMN04488024_101273, A0A1G6IYN6)
  3-dehydroquinate = 3-dehydroshikimate + H2O [RHEA:21096]
Step 5 of 7: shikimate kinase (EC 2.7.1.71). Genes: aroK (SAMN04488024_12130, A0A1G7CVL8)
  shikimate + ATP = 3-phosphoshikimate + ADP + H(+) [RHEA:13121]
Step 6 of 7: 3-phosphoshikimate 1-carboxyvinyltransferase (EC 2.5.1.19). Genes: aroA (SAMN04488024_11039, A0A1G6ZCS2)
  3-phosphoshikimate + phosphoenolpyruvate = 5-O-(1-carboxyvinyl)-3-phosphoshikimate + phosphate [RHEA:21256]
Step 7 of 7: chorismate synthase (EC 4.2.3.5). Genes: aroC (SAMN04488024_11038, A0A1G6ZAT9)
  5-O-(1-carboxyvinyl)-3-phosphoshikimate = chorismate + phosphate [RHEA:21020]
